Organism: Leptomonas seymouri. Proteins placed by automatic annotation (unreviewed entries).

Sub-pathway: acetoacetyl-CoA from succinyl-CoA
Step 1 of 1: 3-oxoacid CoA-transferase (EC 2.8.3.5). Genes: ABL78_4788 (A0A0N0P584), ABL78_2765 (A0A0N1I0F3)
  a 3-oxo acid + succinyl-CoA = a 3-oxoacyl-CoA + succinate [RHEA:24564]

Pathway: succinyl-CoA degradation (ketone metabolism) in Leptomonas seymouri.
